EMBL GEMs Erwinia persicina NBRC 102418: Murein Biosynthesis
Organism: Erwinia persicina NBRC 102418
12 reactions and 11 genes.
The model file names no subsystems; reactions are grouped by the subsystem or pathway that their identifiers have in BiGG, VMH, KEGG or MetaCyc, so a group may be only a fragment of its pathway.

1. Murein D,D-carboxypeptidase (murein5p3p) (periplasm) (MDDCP5pp), EC 3.4.16.4
   H2O + Two linked disacharide pentapeptide and tripeptide murein units (uncrosslinked, middle of chain) => D-Alanine + Two linked disacharide tetrapeptide and tripeptide murein units (uncrosslinked, middle of chain)  (periplasm)
   Genes: dacB [WP_062744538_1] or WP_062745318.1 or WP_062746658.1 or WP_072277376.1

2. Murein L,D-carboxypeptidase (murein4p3p) (periplasm) (MLDCP2Bpp), EC 3.4.17.13
   H2O + Two linked disacharide tetrapeptide and tripeptide murein units (uncrosslinked, middle of chain) => D-Alanine + Two linked disacharide tripeptide murein units (uncrosslinked, middle of chain)  (periplasm)

3. Murein polymerizing transglycosylase (MPTG)
   2 Undecaprenyl-diphospho-N-acetylmuramoyl-(N-acetylglucosamine)-L-ala-D-glu-meso-2,6-diaminopimeloyl-D-ala-D-ala [cytosol] => 2 H+ [cytosol] + 2 Undecaprenyl diphosphate [cytosol] + Two linked disacharide pentapeptide murein units (uncrosslinked, middle of chain) [periplasm]
   Genes: WP_062744667.1 or WP_062747153.1 or mrcA [WP_062747619_1] or (murJ [WP_062743752_1] and WP_062744667.1) or (murJ [WP_062743752_1] and WP_062747153.1) or (murJ [WP_062743752_1] and mrcA [WP_062747619_1])

4. Murein crosslinking transpeptidase 1A:(A2pm->D-ala) (periplasm) (MCTP1App)
   Two linked disacharide pentapeptide murein units (uncrosslinked, middle of chain) => D-Alanine + Two disacharide linked murein units, pentapeptide crosslinked tetrapeptide (A2pm->D-ala) (middle of chain)  (periplasm)
   Genes: mrdA [WP_062745324_1] or WP_062747153.1 or WP_062747521.1 or mrcA [WP_062747619_1]

5. Murein D,D-carboxypeptidase (murein5px4p) (periplasm) (MDDCP1pp), EC 3.4.16.4
   H2O + Two disacharide linked murein units, pentapeptide crosslinked tetrapeptide (A2pm->D-ala) (middle of chain) => D-Alanine + Two disacharide linked murein units, tetrapeptide corsslinked tetrapeptide (A2pm->D-ala) (middle of chain)  (periplasm)
   Genes: dacB [WP_062744538_1] or WP_062745318.1 or WP_062746658.1 or WP_072277376.1

6. Murein L,D-carboxypeptidase (murein5px4p) (periplasm) (MLDCP1App), EC 3.4.17.13
   H2O + Two disacharide linked murein units, pentapeptide crosslinked tetrapeptide (A2pm->D-ala) (middle of chain) => D-Alanyl-D-alanine + Two disacharide linked murein units, tripeptide crosslinked tetrapeptide (A2pm->D-ala) (middle of chain)  (periplasm)

7. Murein crosslinking transpeptidase 1B:(A2pm->A2pm) (periplasm) (MCTP1Bpp)
   Two linked disacharide pentapeptide murein units (uncrosslinked, middle of chain) => D-Alanyl-D-alanine + Two disacharide linked murein units, pentapeptide corsslinked tripeptide (A2pm->A2pm) (middle of chain)  (periplasm)
   Genes: WP_062747153.1 or mrcA [WP_062747619_1]

8. Murein D,D-carboxypeptidase (murein5p5p) (periplasm) (MDDCP3pp), EC 3.4.16.4
   H2O + Two linked disacharide pentapeptide murein units (uncrosslinked, middle of chain) => D-Alanine + Two linked disacharide pentapeptide and tetrapeptide murein units (uncrosslinked, middle of chain)  (periplasm)
   Genes: dacB [WP_062744538_1] or WP_062745318.1 or WP_062746658.1 or WP_072277376.1

9. Murein D,D-carboxypeptidase (murein5p4p) (periplasm) (MDDCP4pp), EC 3.4.16.4
   H2O + Two linked disacharide pentapeptide and tetrapeptide murein units (uncrosslinked, middle of chain) => D-Alanine + Two linked disacharide tetrapeptide murein units (uncrosslinked, middle of chain)  (periplasm)
   Genes: dacB [WP_062744538_1] or WP_062745318.1 or WP_062746658.1 or WP_072277376.1

10. Murein polymerizing transglycosylase 2 (three linked units) (MPTG2)
   Undecaprenyl-diphospho-N-acetylmuramoyl-(N-acetylglucosamine)-L-ala-D-glu-meso-2,6-diaminopimeloyl-D-ala-D-ala [cytosol] + Two linked disacharide pentapeptide murein units (uncrosslinked, middle of chain) [periplasm] => H+ [cytosol] + Undecaprenyl diphosphate [cytosol] + Three linked disacharide pentapeptide murein units (uncrosslinked, middle of chain) [periplasm]
   Genes: WP_062744490.1 or WP_062744667.1 or WP_062747153.1 or mrcA [WP_062747619_1] or (murJ [WP_062743752_1] and WP_062744667.1) or (murJ [WP_062743752_1] and WP_062747153.1) or (murJ [WP_062743752_1] and mrcA [WP_062747619_1])

11. Murein crosslinking transpeptidase 1A:(A2pm->D-ala) (periplasm) (MCTP2App)
   Three linked disacharide pentapeptide murein units (uncrosslinked, middle of chain) => 2 D-Alanine + Three disacharide linked murein units (pentapeptide crosslinked tetrapeptide (A2pm->D-ala) tetrapeptide corsslinked tetrapeptide (A2pm->D-ala)) (middle of chain)  (periplasm)
   Genes: mrdA [WP_062745324_1] or WP_062747153.1 or WP_062747521.1 or mrcA [WP_062747619_1]

12. Murein D,D-carboxypeptidase (murein5px4px4p) (periplasm) (MDDCP2pp), EC 3.4.16.4
   H2O + Three disacharide linked murein units (pentapeptide crosslinked tetrapeptide (A2pm->D-ala) tetrapeptide corsslinked tetrapeptide (A2pm->D-ala)) (middle of chain) => D-Alanine + Three disacharide linked murein units (tetrapeptide crosslinked tetrapeptide (A2pm->D-ala) & tetrapeptide corsslinked tetrapeptide (A2pm->D-ala)) (middle of chain)  (periplasm)
   Genes: dacB [WP_062744538_1] or WP_062745318.1 or WP_062746658.1 or WP_072277376.1

Genes: mrdA, WP_062747153.1, WP_062747521.1, mrcA, dacB, WP_062745318.1, WP_062746658.1, WP_072277376.1, WP_062744667.1, murJ, WP_062744490.1